MapMan bin: Chromatin organisation > post-translational histone modification > PRC1 bifunctional histone ubiquitination and methylation reader complex > core components > modification writer component BMI1
Species: Oropetium thomaeum
Database: MapMan bin assignment (PLAZA 5.0)
Identifier: 12.3.6.1.1
Parent bin: Chromatin organisation > post-translational histone modification > PRC1 bifunctional histone ubiquitination and methylation reader complex > core components

Genes assigned to this bin (4):
Ot_Chr10_g18177, Ot_Chr4_g07516, Ot_Chr4_g07873, Ot_Chr4_g08420
